One subsystem of Chlorella Ohadii GEM (fayazsoleymani/c_ohadii_GEM), a genome-scale metabolic model of Chlorella ohadii: 3 reactions and 2 genes.
The model file names no subsystems; reactions are grouped by the subsystem or pathway that their identifiers have in BiGG, VMH, KEGG or MetaCyc, so a group may be only a fragment of its pathway.

1. phlorisovalerophenone prenyltransferase;phlorisovalerophenone dimethylallyltransferase, EC 2.5.1.136
   phlorisovalerophenone + prenyl diphosphate => 4-prenylphlorisovalerophenone + H+ + diphosphate  (chloroplast)
   Genes: KAI7839417.1

2. reticuline oxidase;(S)-reticuline oxidase, EC 1.21.3.3
   oxygen [cytoplasm] + (S)-reticuline [cytoplasm] + 1.51537e-05 prot_KAI7838946.1 [0] => hydrogen peroxide [cytoplasm] + (S)-scoulerine [cytoplasm] + H+ [cytoplasm]
   Genes: KAI7835327.1
   KEGG R03831

3. tRXN_PHOSPHORYL-ETHANOLAMINE_cy_mi
   O-phosphoethanolamine [cytoplasm] => O-phosphoethanolamine [mitochondrion]

Subsystem: sucrose biosynthesis II